Metabolism and regulation (part 1 of 2)

Organism: Oryza australiensis
Source: Plant Reactome R-OAU-2744345; GO: metabolic process (GO:0008152)

Inferred computationally, by protein orthology, from the curated rice pathway; names of forms and residue numbers follow that pathway's proteins.

Contains the pathways:
- Generation of precursor metabolites and energy
- Amino acid metabolism
- Amine and polyamine biosynthesis
- Carbohydrate metabolism
- Cofactor biosyntheses
- Detoxification
- Hormone signaling, transport, and metabolism
- Secondary metabolism
- Fatty acid and lipid metabolism
- Inorganic nutrients metabolism
- Nucleotide metabolism
- Photorespiration

Genes (sub-pathways included) (1789): AuLcomp100142_c0_seq1, AuLcomp10015_c0_seq1, AuLcomp100362_c0_seq1, AuLcomp100437_c0_seq2, AuLcomp100437_c0_seq3, AuLcomp10054_c0_seq1, AuLcomp10056_c0_seq1, AuLcomp10103_c0_seq1, AuLcomp10104_c0_seq1, AuLcomp10213_c0_seq1, AuLcomp10213_c0_seq2, AuLcomp10214_c0_seq1, AuLcomp10214_c0_seq2, AuLcomp1021_c0_seq1, AuLcomp10230_c0_seq1, AuLcomp10232_c0_seq1, AuLcomp10249_c0_seq1, AuLcomp10252_c0_seq1, AuLcomp10261_c0_seq1, AuLcomp10262_c0_seq1, AuLcomp103304_c0_seq1, AuLcomp103304_c0_seq2, AuLcomp1033_c0_seq1, AuLcomp1034_c0_seq1, AuLcomp103842_c0_seq1, AuLcomp1039155_c0_seq1, AuLcomp10396_c0_seq1, AuLcomp10399_c0_seq1, AuLcomp104194_c0_seq1, AuLcomp104202_c0_seq1, AuLcomp1043514_c0_seq1, AuLcomp10449_c0_seq1, AuLcomp10456_c0_seq1, AuLcomp1047542_c0_seq1, AuLcomp1048_c0_seq1, AuLcomp1049_c0_seq1, AuLcomp1050183_c0_seq1, AuLcomp10518_c0_seq1, AuLcomp10519_c0_seq1, AuLcomp10532_c0_seq1, AuLcomp10533_c0_seq1, AuLcomp105715_c0_seq1, AuLcomp105715_c0_seq2, AuLcomp10599_c0_seq1, AuLcomp10601_c0_seq1, AuLcomp10644_c0_seq1, AuLcomp10648_c0_seq1, AuLcomp10649_c0_seq1, AuLcomp10652_c0_seq1, AuLcomp106592_c0_seq1, AuLcomp106606_c0_seq1, AuLcomp106942_c0_seq1, AuLcomp1071325_c0_seq1, AuLcomp10724_c0_seq1, AuLcomp10728_c0_seq1, AuLcomp107357_c0_seq1, AuLcomp107465_c0_seq1, AuLcomp1075571_c0_seq1, AuLcomp10796_c0_seq1, AuLcomp10799_c0_seq1, AuLcomp108226_c0_seq1, AuLcomp10907_c0_seq1, AuLcomp10908_c0_seq1, AuLcomp10927_c0_seq1, AuLcomp10928_c0_seq1, AuLcomp10997_c0_seq1, AuLcomp10997_c0_seq2, AuLcomp10997_c0_seq3, AuLcomp10997_c0_seq4, AuLcomp10997_c0_seq5, AuLcomp11026_c0_seq1, AuLcomp11029_c0_seq1, AuLcomp110_c0_seq1, AuLcomp111_c0_seq1, AuLcomp112336_c0_seq1, AuLcomp112336_c0_seq2, AuLcomp112462_c0_seq1, AuLcomp11255_c0_seq1, AuLcomp11257_c0_seq1, AuLcomp11309_c0_seq1, AuLcomp11309_c0_seq2, AuLcomp11311_c0_seq1, AuLcomp11311_c0_seq2, AuLcomp113124_c0_seq1, AuLcomp113163_c0_seq1, AuLcomp11343_c0_seq1, AuLcomp11343_c0_seq2, AuLcomp11344_c0_seq1, AuLcomp11344_c0_seq2, AuLcomp11347_c0_seq1, AuLcomp11348_c0_seq1, AuLcomp11408_c0_seq1, AuLcomp11409_c0_seq1, AuLcomp11455_c1_seq1, AuLcomp11455_c1_seq2, AuLcomp11579_c0_seq1, AuLcomp11581_c0_seq1, AuLcomp116478_c0_seq2, AuLcomp116506_c0_seq2, AuLcomp11698_c0_seq1, AuLcomp11703_c0_seq1, AuLcomp11707_c0_seq2, AuLcomp11710_c0_seq2, AuLcomp11744_c0_seq1, AuLcomp11746_c0_seq1, AuLcomp11764_c2_seq1, AuLcomp11765_c0_seq1, AuLcomp11850_c0_seq1, AuLcomp11852_c0_seq1, AuLcomp1185_c0_seq1, AuLcomp118687_c0_seq1, AuLcomp1186_c0_seq1, AuLcomp119002_c0_seq1, AuLcomp11912_c0_seq1, AuLcomp11912_c0_seq2, AuLcomp11912_c0_seq3, AuLcomp11912_c0_seq4, AuLcomp11916_c0_seq1, AuLcomp11916_c0_seq2, AuLcomp11916_c0_seq3, AuLcomp11916_c0_seq4, AuLcomp119776_c0_seq1, AuLcomp119872_c0_seq1, AuLcomp120274_c0_seq1, AuLcomp120358_c0_seq1, AuLcomp120571_c0_seq1, AuLcomp120571_c0_seq2, AuLcomp12071_c0_seq1, AuLcomp12076_c0_seq1, AuLcomp12080_c0_seq1, AuLcomp12083_c0_seq1, AuLcomp12109_c0_seq1, AuLcomp12110_c0_seq1, AuLcomp121304_c0_seq1, AuLcomp12130_c0_seq2, AuLcomp12133_c0_seq1, AuLcomp12133_c0_seq2, AuLcomp122421_c0_seq1, AuLcomp122421_c0_seq2, AuLcomp122443_c0_seq1, AuLcomp122443_c0_seq2, AuLcomp123014_c0_seq1, AuLcomp123014_c0_seq2, AuLcomp123020_c0_seq1, AuLcomp123020_c0_seq2, AuLcomp12380_c0_seq2, AuLcomp12380_c0_seq3, AuLcomp12380_c0_seq4, AuLcomp12380_c0_seq5, AuLcomp12381_c0_seq2, AuLcomp12381_c0_seq3, AuLcomp12381_c0_seq4, AuLcomp12381_c0_seq5, AuLcomp12381_c0_seq7, AuLcomp12392_c0_seq1, AuLcomp12395_c0_seq1, AuLcomp1240_c0_seq1, AuLcomp1241_c0_seq1, AuLcomp1247_c0_seq11, AuLcomp1247_c0_seq20, AuLcomp1247_c0_seq23, AuLcomp1247_c0_seq24, AuLcomp1247_c0_seq26, AuLcomp1248_c0_seq11, AuLcomp1248_c0_seq20, AuLcomp1248_c0_seq24, AuLcomp1248_c0_seq26, AuLcomp125291_c0_seq1, AuLcomp125601_c0_seq1, AuLcomp12594_c0_seq1, AuLcomp12596_c0_seq1, AuLcomp12596_c0_seq2, AuLcomp12764_c0_seq1, AuLcomp12765_c0_seq1, AuLcomp12830_c0_seq1, AuLcomp12831_c0_seq1, AuLcomp12848_c0_seq1, AuLcomp128657_c0_seq1, AuLcomp128736_c0_seq1, AuLcomp12877_c0_seq1, AuLcomp128_c0_seq1, AuLcomp12920_c0_seq1, AuLcomp12921_c0_seq1, AuLcomp12927_c1_seq1, AuLcomp12928_c0_seq1, AuLcomp129_c0_seq1, AuLcomp13052_c0_seq1, AuLcomp13056_c0_seq1, AuLcomp131320_c0_seq2, AuLcomp131320_c0_seq3, AuLcomp131320_c0_seq5, AuLcomp131320_c0_seq6, AuLcomp131411_c0_seq1, AuLcomp131811_c0_seq1, AuLcomp131811_c0_seq2, AuLcomp132011_c0_seq1, AuLcomp132011_c0_seq2, AuLcomp132154_c0_seq3, AuLcomp1322059_c0_seq1, AuLcomp132397_c0_seq6, AuLcomp132397_c0_seq7, AuLcomp132958_c0_seq1, AuLcomp132958_c0_seq2, AuLcomp13301_c0_seq1, AuLcomp13301_c0_seq2, AuLcomp13304_c0_seq1, AuLcomp13304_c0_seq2, AuLcomp133223_c0_seq1, AuLcomp133242_c0_seq1, AuLcomp13333_c0_seq1, AuLcomp13333_c0_seq2, AuLcomp13337_c0_seq1, AuLcomp13337_c0_seq2, AuLcomp13396_c0_seq1, AuLcomp13397_c0_seq1, AuLcomp13463_c0_seq1, AuLcomp13467_c0_seq1, AuLcomp13568_c0_seq1, AuLcomp13569_c0_seq1, AuLcomp1360_c0_seq1, AuLcomp1361_c0_seq1, AuLcomp1364_c0_seq1, AuLcomp1366990_c0_seq1, AuLcomp1366_c0_seq1, AuLcomp1366_c0_seq2, AuLcomp1367_c0_seq1, AuLcomp136868_c0_seq2, AuLcomp13714_c0_seq1, AuLcomp13717_c0_seq1, AuLcomp13722_c0_seq1, AuLcomp13724_c0_seq1, AuLcomp137368_c0_seq2, AuLcomp13813_c0_seq1, AuLcomp13813_c0_seq11, AuLcomp13813_c0_seq13, AuLcomp13813_c0_seq2, AuLcomp13813_c0_seq3, AuLcomp13813_c0_seq4, AuLcomp13813_c0_seq5, AuLcomp13813_c0_seq7, AuLcomp13813_c0_seq8, AuLcomp13813_c0_seq9, AuLcomp138470_c0_seq1, AuLcomp13876_c0_seq1, AuLcomp13877_c0_seq1, AuLcomp13894_c0_seq1, AuLcomp138966_c0_seq1, AuLcomp13899_c0_seq1, AuLcomp13931_c0_seq1, AuLcomp13931_c0_seq2, AuLcomp13931_c0_seq3, AuLcomp13933_c0_seq1, AuLcomp13933_c0_seq2, AuLcomp13933_c0_seq3, AuLcomp13938_c0_seq1, AuLcomp13941_c0_seq1, AuLcomp13964_c0_seq1, AuLcomp13964_c0_seq2, AuLcomp14012_c0_seq1, AuLcomp14014_c0_seq1, AuLcomp14015_c0_seq1, AuLcomp14090_c0_seq1, AuLcomp14092_c0_seq1, AuLcomp14100_c0_seq1, AuLcomp14100_c0_seq2, AuLcomp14102_c0_seq1, AuLcomp14102_c0_seq2, AuLcomp1412_c0_seq1, AuLcomp14175_c0_seq1, AuLcomp14176_c0_seq1, AuLcomp14253_c0_seq1, AuLcomp14253_c0_seq2, AuLcomp14253_c0_seq3, AuLcomp14254_c0_seq1, AuLcomp14254_c0_seq2, AuLcomp14254_c0_seq3, AuLcomp14254_c0_seq4, AuLcomp14254_c0_seq5, AuLcomp14254_c0_seq6, AuLcomp142638_c0_seq1, AuLcomp142936_c0_seq1, AuLcomp14315_c0_seq1, AuLcomp14316_c0_seq1, AuLcomp143351_c0_seq1, AuLcomp145037_c0_seq1, AuLcomp145037_c0_seq2, AuLcomp145640_c0_seq1, AuLcomp145640_c0_seq2, AuLcomp145640_c0_seq3, AuLcomp1461_c0_seq1, AuLcomp1461_c0_seq2, AuLcomp146917_c0_seq1, AuLcomp14708_c0_seq1, AuLcomp14713_c0_seq1, AuLcomp14740_c0_seq1, AuLcomp14744_c0_seq1, AuLcomp14749_c0_seq1, AuLcomp14754_c0_seq1, AuLcomp14802_c0_seq1, AuLcomp14803_c0_seq1, AuLcomp148118_c0_seq1, AuLcomp148118_c0_seq2, AuLcomp14857_c0_seq1, AuLcomp14859_c0_seq1, AuLcomp14951_c0_seq1, AuLcomp14952_c0_seq1, AuLcomp14969_c0_seq1, AuLcomp14975_c0_seq1, AuLcomp150324_c0_seq1, AuLcomp150324_c0_seq2, AuLcomp1508_c0_seq1, AuLcomp1509_c0_seq1, AuLcomp15182_c0_seq1, AuLcomp15183_c0_seq1, AuLcomp15404_c0_seq1, AuLcomp15404_c0_seq2, AuLcomp15408_c0_seq1, AuLcomp15476_c0_seq1, AuLcomp15479_c0_seq1, AuLcomp155011_c0_seq1, AuLcomp155115_c0_seq1, AuLcomp15540_c0_seq1, AuLcomp15543_c0_seq1, AuLcomp15549_c0_seq1, AuLcomp15551_c0_seq1, AuLcomp15589_c0_seq1, AuLcomp15589_c0_seq2, AuLcomp1560_c0_seq1, AuLcomp1561_c0_seq1, AuLcomp15749_c0_seq1, AuLcomp15750_c0_seq1, AuLcomp15778_c0_seq1, AuLcomp15779_c0_seq1, AuLcomp15784_c0_seq1, AuLcomp15789_c0_seq1, AuLcomp15963_c0_seq1, AuLcomp15970_c0_seq1, AuLcomp16055_c0_seq1, AuLcomp16113_c0_seq1, AuLcomp16120_c0_seq1, AuLcomp1633_c0_seq1, AuLcomp16347_c0_seq1, AuLcomp16350_c0_seq1, AuLcomp16413_c0_seq1, AuLcomp16415_c0_seq1, AuLcomp164305_c0_seq2, AuLcomp164461_c0_seq2, AuLcomp165753_c0_seq2, AuLcomp16631_c0_seq1, AuLcomp16633_c0_seq1, AuLcomp16707_c0_seq1, AuLcomp168178_c0_seq1, AuLcomp168178_c0_seq2, AuLcomp168613_c0_seq1, AuLcomp168613_c0_seq2, AuLcomp1689_c0_seq1, AuLcomp16920_c0_seq1, AuLcomp17032_c0_seq1, AuLcomp17034_c0_seq1, AuLcomp17226_c0_seq1, AuLcomp17234_c0_seq1, AuLcomp1731_c0_seq1, AuLcomp1736_c0_seq1, AuLcomp1736_c0_seq2, AuLcomp1736_c0_seq3, AuLcomp1736_c0_seq4, AuLcomp1737_c0_seq1, AuLcomp1737_c0_seq2, AuLcomp1737_c0_seq3, AuLcomp1737_c0_seq4, AuLcomp1737_c0_seq5, AuLcomp17400_c0_seq1, AuLcomp17405_c0_seq1, AuLcomp17405_c0_seq2, AuLcomp17442_c0_seq1, AuLcomp17442_c0_seq2, AuLcomp17442_c0_seq3, AuLcomp17442_c0_seq4, AuLcomp17447_c0_seq1, AuLcomp17447_c0_seq2, AuLcomp17447_c0_seq3, AuLcomp17447_c0_seq4, AuLcomp17453_c0_seq1, AuLcomp17453_c0_seq2, AuLcomp17465_c0_seq1, AuLcomp17465_c0_seq2, AuLcomp174884_c0_seq1, AuLcomp175035_c0_seq2, AuLcomp175035_c0_seq4, AuLcomp1750_c0_seq1, AuLcomp1751_c0_seq1, AuLcomp17553_c0_seq1, AuLcomp17566_c0_seq1, AuLcomp175850_c0_seq2, AuLcomp17608_c0_seq1, AuLcomp17611_c0_seq1, AuLcomp17725_c0_seq1, AuLcomp17728_c0_seq1, AuLcomp1772_c0_seq1, AuLcomp1773_c0_seq1, AuLcomp178_c0_seq1, AuLcomp17924_c0_seq1, AuLcomp17930_c0_seq1, AuLcomp17938_c0_seq1, AuLcomp17944_c0_seq1, AuLcomp179_c0_seq1, AuLcomp18018_c0_seq1, AuLcomp18018_c0_seq2, AuLcomp18018_c0_seq3, AuLcomp18022_c0_seq1, AuLcomp18022_c0_seq2, AuLcomp18022_c0_seq3, AuLcomp18022_c0_seq4, AuLcomp18039_c0_seq1, AuLcomp18041_c0_seq1, AuLcomp180471_c0_seq1, AuLcomp180593_c0_seq1, AuLcomp18113_c0_seq1, AuLcomp18113_c0_seq2, AuLcomp18118_c0_seq1, AuLcomp18171_c0_seq1, AuLcomp18179_c0_seq1, AuLcomp1817_c0_seq1, AuLcomp1818_c0_seq1, AuLcomp18228_c0_seq1, AuLcomp18229_c0_seq1, AuLcomp182633_c0_seq1, AuLcomp18269_c0_seq1, AuLcomp183586_c0_seq1, AuLcomp1837_c0_seq1, AuLcomp183_c1_seq1, AuLcomp18523_c0_seq1, AuLcomp18524_c0_seq1, AuLcomp18560_c0_seq1, AuLcomp18560_c0_seq2, AuLcomp18599_c0_seq1, AuLcomp18603_c0_seq1, AuLcomp18603_c0_seq2, AuLcomp1867_c0_seq1, AuLcomp1867_c0_seq2, AuLcomp1868_c0_seq1, AuLcomp1868_c0_seq2, AuLcomp18696_c0_seq1, AuLcomp18696_c0_seq10, AuLcomp18696_c0_seq13, AuLcomp18696_c0_seq14, AuLcomp18696_c0_seq2, AuLcomp18696_c0_seq3, AuLcomp18696_c0_seq4, AuLcomp18696_c0_seq5, AuLcomp18696_c0_seq7, AuLcomp18696_c0_seq8, AuLcomp18711_c0_seq1, AuLcomp18711_c0_seq2, AuLcomp187145_c0_seq1, AuLcomp18723_c0_seq1, AuLcomp187485_c0_seq1, AuLcomp18757_c0_seq1, AuLcomp18757_c0_seq2, AuLcomp1875_c0_seq1, AuLcomp1875_c0_seq2, AuLcomp18766_c0_seq1, AuLcomp18766_c0_seq2, AuLcomp187844_c0_seq1, AuLcomp18810_c0_seq1, AuLcomp18815_c0_seq1, AuLcomp18835_c0_seq1, AuLcomp18835_c0_seq2, AuLcomp18835_c0_seq3, AuLcomp18835_c0_seq4, AuLcomp18836_c0_seq1, AuLcomp18836_c0_seq2, AuLcomp18836_c0_seq3, AuLcomp188409_c0_seq1, AuLcomp18861_c0_seq1, AuLcomp188630_c0_seq1, AuLcomp18868_c0_seq1, AuLcomp18904_c0_seq1, AuLcomp18904_c0_seq3, AuLcomp18912_c0_seq3, AuLcomp18912_c0_seq4, AuLcomp19121_c0_seq1, AuLcomp19127_c0_seq1, AuLcomp19138_c0_seq1, AuLcomp19144_c0_seq1, AuLcomp19157_c0_seq1, AuLcomp19157_c0_seq2, AuLcomp19157_c0_seq3, AuLcomp19157_c0_seq4, AuLcomp19161_c0_seq1, AuLcomp19161_c0_seq2, AuLcomp19161_c0_seq3, AuLcomp19161_c0_seq4, AuLcomp19276_c0_seq2, AuLcomp19281_c0_seq2, AuLcomp1932_c0_seq1, AuLcomp1934_c0_seq1, AuLcomp1935_c0_seq1, AuLcomp19494_c0_seq1, AuLcomp19495_c0_seq1, AuLcomp195038_c0_seq1, AuLcomp19517_c0_seq1, AuLcomp19519_c0_seq1, AuLcomp195442_c0_seq1, AuLcomp19560_c0_seq1, AuLcomp19564_c0_seq1, AuLcomp19580_c0_seq1, AuLcomp19580_c0_seq2, AuLcomp19580_c0_seq3, AuLcomp19581_c0_seq1, AuLcomp19581_c0_seq2, AuLcomp19581_c0_seq3, AuLcomp19581_c0_seq4, AuLcomp19792_c0_seq1, AuLcomp19792_c0_seq2, AuLcomp19792_c0_seq3, AuLcomp19792_c0_seq4, AuLcomp19792_c0_seq5, AuLcomp19792_c0_seq6, AuLcomp197_c0_seq1, AuLcomp198_c0_seq1, AuLcomp20055_c0_seq1, AuLcomp20058_c0_seq1, AuLcomp20058_c0_seq2, AuLcomp2008_c0_seq1, AuLcomp2009_c0_seq1, AuLcomp201140_c0_seq1, AuLcomp20139_c0_seq1, AuLcomp20199_c0_seq1, AuLcomp20199_c0_seq2, AuLcomp20199_c0_seq3, AuLcomp20207_c0_seq1, AuLcomp20207_c0_seq2, AuLcomp20207_c0_seq3, AuLcomp20207_c0_seq4, AuLcomp2035_c0_seq1, AuLcomp203877_c0_seq1, AuLcomp2038_c0_seq1, AuLcomp203962_c0_seq1, AuLcomp204323_c0_seq1, AuLcomp20443_c0_seq1, AuLcomp20452_c0_seq1, AuLcomp205040_c0_seq1, AuLcomp205159_c0_seq1, AuLcomp205209_c0_seq1, AuLcomp20714_c0_seq1, AuLcomp20733_c0_seq1, AuLcomp20733_c0_seq2, AuLcomp20733_c0_seq3, AuLcomp20733_c0_seq4, AuLcomp20737_c1_seq1, AuLcomp20737_c1_seq2, AuLcomp20737_c1_seq3, AuLcomp20737_c1_seq4, AuLcomp20743_c0_seq1, AuLcomp20743_c0_seq2, AuLcomp20744_c0_seq1, AuLcomp20744_c0_seq2, AuLcomp20795_c0_seq1, AuLcomp20931_c0_seq1, AuLcomp20946_c0_seq1, AuLcomp20_c0_seq1, AuLcomp210662_c0_seq1, AuLcomp2120_c0_seq1, AuLcomp2121_c0_seq1, AuLcomp21326_c0_seq1, AuLcomp21330_c0_seq1, AuLcomp2149_c0_seq3, AuLcomp21572_c0_seq1, AuLcomp21573_c0_seq1, AuLcomp21579_c0_seq1, AuLcomp21595_c0_seq1, AuLcomp21595_c0_seq2, AuLcomp21605_c0_seq1, AuLcomp216144_c0_seq1, AuLcomp21725_c0_seq1, AuLcomp217634_c0_seq1, AuLcomp21929_c0_seq1, AuLcomp21929_c0_seq2, AuLcomp21932_c0_seq1, AuLcomp21980_c0_seq1, AuLcomp21980_c0_seq2, AuLcomp21_c0_seq1, AuLcomp22067_c0_seq1, AuLcomp22067_c0_seq2, AuLcomp22068_c0_seq1, AuLcomp220894_c0_seq1, AuLcomp221439_c0_seq1, AuLcomp221529_c0_seq1, AuLcomp22188_c0_seq1, AuLcomp222089_c0_seq1, AuLcomp22368_c0_seq1, AuLcomp22383_c0_seq1, AuLcomp22386_c0_seq1, AuLcomp22390_c0_seq1, AuLcomp22446_c0_seq1, AuLcomp22528_c0_seq1, AuLcomp22538_c0_seq1, AuLcomp22575_c0_seq1, AuLcomp22575_c0_seq2, AuLcomp22590_c0_seq1, AuLcomp22590_c0_seq2, AuLcomp22590_c0_seq3, AuLcomp22590_c0_seq4, AuLcomp22656_c0_seq1, AuLcomp22661_c0_seq1, AuLcomp2266_c0_seq1, AuLcomp2267_c0_seq1, AuLcomp22684_c0_seq1, AuLcomp22687_c0_seq1, AuLcomp22743_c0_seq1, AuLcomp22744_c0_seq1, AuLcomp22773_c0_seq1, AuLcomp22773_c0_seq2, AuLcomp22773_c0_seq3, AuLcomp22773_c0_seq4, AuLcomp22775_c0_seq1, AuLcomp22775_c0_seq2, AuLcomp22775_c0_seq3, AuLcomp22775_c0_seq4, AuLcomp22797_c0_seq1, AuLcomp22859_c0_seq1, AuLcomp22860_c0_seq1, AuLcomp22910_c0_seq1, AuLcomp22911_c0_seq1, AuLcomp22951_c0_seq1, AuLcomp22954_c0_seq1, AuLcomp22968_c0_seq1, AuLcomp23019_c0_seq1, AuLcomp230_c0_seq1, AuLcomp23113_c0_seq1, AuLcomp23114_c0_seq1, AuLcomp231837_c0_seq1, AuLcomp231_c0_seq1, AuLcomp232753_c0_seq2, AuLcomp23281_c0_seq1, AuLcomp23292_c0_seq1, AuLcomp23369_c0_seq1, AuLcomp2369_c0_seq2, AuLcomp23705_c0_seq1, AuLcomp23705_c0_seq2, AuLcomp2370_c0_seq2, AuLcomp2374_c0_seq1, AuLcomp23757_c0_seq1, AuLcomp2375_c0_seq1, AuLcomp23764_c0_seq1, AuLcomp23764_c0_seq2, AuLcomp2389_c0_seq3, AuLcomp2390_c0_seq3, AuLcomp240489_c0_seq1, AuLcomp24146_c0_seq1, AuLcomp24147_c0_seq1, AuLcomp24176_c0_seq1, AuLcomp24176_c0_seq2, AuLcomp24288_c0_seq1, AuLcomp24349_c0_seq1, AuLcomp24349_c0_seq2, AuLcomp24359_c0_seq1, AuLcomp24359_c0_seq2, AuLcomp24388_c0_seq1, AuLcomp24399_c0_seq1, AuLcomp244_c0_seq1, AuLcomp2455_c0_seq1, AuLcomp2456_c0_seq1, AuLcomp2456_c0_seq2, AuLcomp245713_c0_seq1, AuLcomp245713_c0_seq2, AuLcomp24583_c0_seq1, AuLcomp24587_c0_seq1, AuLcomp245_c0_seq1, AuLcomp247264_c0_seq1, AuLcomp247264_c0_seq2, AuLcomp2498_c0_seq1, AuLcomp2499_c0_seq1, AuLcomp25053_c0_seq3, AuLcomp25053_c0_seq4, AuLcomp2506_c0_seq1, AuLcomp2507_c0_seq1, AuLcomp252207_c0_seq1, AuLcomp25251_c0_seq1, AuLcomp25251_c0_seq2, AuLcomp25251_c0_seq3, AuLcomp25254_c0_seq1, AuLcomp25254_c0_seq2, AuLcomp252636_c0_seq1, AuLcomp2527_c0_seq1, AuLcomp2528_c0_seq1, AuLcomp25346_c0_seq1, AuLcomp25368_c0_seq1, AuLcomp25377_c0_seq1, AuLcomp25433_c0_seq1, AuLcomp25435_c0_seq1, AuLcomp2544_c0_seq1, AuLcomp2545_c0_seq1, AuLcomp25471_c0_seq1, AuLcomp25477_c0_seq1, AuLcomp25701_c0_seq1, AuLcomp25705_c0_seq1, AuLcomp257_c0_seq1, AuLcomp2590_c0_seq1, AuLcomp2590_c0_seq2, AuLcomp2591_c1_seq1, AuLcomp25987_c0_seq1, AuLcomp259_c1_seq1, AuLcomp26008_c0_seq1, AuLcomp26022_c0_seq1, AuLcomp260_c0_seq1, AuLcomp26109_c0_seq1, AuLcomp26113_c0_seq1, AuLcomp261_c0_seq1, AuLcomp26324_c0_seq1, AuLcomp26327_c0_seq1, AuLcomp26337_c0_seq1, AuLcomp26374_c0_seq1, AuLcomp26374_c0_seq2, AuLcomp26374_c0_seq3, AuLcomp26388_c0_seq1, AuLcomp26388_c0_seq2, AuLcomp26388_c0_seq4, AuLcomp26465_c0_seq1, AuLcomp26465_c0_seq2, AuLcomp26470_c0_seq1, AuLcomp26470_c0_seq2, AuLcomp2651_c0_seq1, AuLcomp2652_c0_seq1, AuLcomp26543_c0_seq1, AuLcomp26543_c0_seq2, AuLcomp26561_c0_seq1, AuLcomp26561_c0_seq2, AuLcomp26572_c0_seq1, AuLcomp267659_c0_seq1, AuLcomp26773_c0_seq1, AuLcomp26781_c0_seq1, AuLcomp268808_c0_seq1, AuLcomp269571_c0_seq1, AuLcomp269639_c0_seq1, AuLcomp26967_c0_seq1, AuLcomp26969_c0_seq1, AuLcomp270066_c0_seq2, AuLcomp27181_c0_seq1, AuLcomp271927_c0_seq2, AuLcomp27278_c0_seq1, AuLcomp273666_c0_seq1, AuLcomp275077_c0_seq1, AuLcomp27629_c0_seq1, AuLcomp27693_c0_seq3, AuLcomp27693_c0_seq6, AuLcomp277474_c0_seq1, AuLcomp277778_c0_seq1, AuLcomp27832_c0_seq1, AuLcomp27841_c0_seq1, AuLcomp27889_c0_seq1, AuLcomp27902_c0_seq1, AuLcomp279975_c0_seq1, AuLcomp28098_c0_seq2, AuLcomp28104_c0_seq2, AuLcomp28119_c0_seq1, AuLcomp28119_c0_seq2, AuLcomp28119_c0_seq3, AuLcomp28119_c0_seq4, AuLcomp28119_c0_seq5, AuLcomp28119_c0_seq6, AuLcomp28119_c0_seq7, AuLcomp28119_c0_seq8, AuLcomp28126_c0_seq1, AuLcomp28126_c0_seq2, AuLcomp28126_c0_seq3, AuLcomp28126_c0_seq4, AuLcomp28126_c0_seq5, AuLcomp28126_c0_seq6, AuLcomp28126_c0_seq7, AuLcomp28126_c0_seq8, AuLcomp282229_c0_seq1, AuLcomp28247_c0_seq1, AuLcomp284370_c0_seq1, AuLcomp28573_c0_seq1, AuLcomp28587_c0_seq1, AuLcomp28594_c0_seq1, AuLcomp28595_c0_seq1, AuLcomp286926_c0_seq1, AuLcomp287027_c0_seq1, AuLcomp29003_c0_seq1, AuLcomp29008_c0_seq1, AuLcomp29015_c1_seq1, AuLcomp29029_c2_seq1, AuLcomp290_c0_seq1, AuLcomp290_c0_seq2, AuLcomp2914_c0_seq1, AuLcomp29179_c0_seq1, AuLcomp29183_c0_seq1, AuLcomp291_c0_seq1, AuLcomp291_c0_seq2, AuLcomp29246_c0_seq1, AuLcomp29248_c0_seq1, AuLcomp29282_c0_seq1, AuLcomp29282_c0_seq2, AuLcomp29294_c0_seq1, AuLcomp29304_c0_seq1, AuLcomp29339_c0_seq1, AuLcomp29340_c0_seq1, AuLcomp293698_c0_seq1, AuLcomp29471_c0_seq1, AuLcomp29471_c0_seq2, AuLcomp29491_c0_seq1, AuLcomp29491_c0_seq2, AuLcomp29651_c0_seq1, AuLcomp29661_c0_seq1, AuLcomp29724_c0_seq1, AuLcomp29737_c0_seq1, AuLcomp29746_c0_seq1, AuLcomp29791_c1_seq34, AuLcomp29955_c0_seq1, AuLcomp29955_c0_seq2, AuLcomp29960_c0_seq1, AuLcomp29960_c0_seq2, AuLcomp301_c0_seq1, AuLcomp30211_c0_seq1, AuLcomp30217_c0_seq1, AuLcomp302_c0_seq1, AuLcomp3030_c0_seq1, AuLcomp3031_c0_seq1, AuLcomp3032_c0_seq1, AuLcomp3033_c0_seq1, AuLcomp30349_c0_seq1, AuLcomp30454_c0_seq1, AuLcomp30455_c0_seq1, AuLcomp3055_c0_seq1, AuLcomp3083_c0_seq1, AuLcomp30878_c0_seq1, AuLcomp30933_c0_seq1, AuLcomp30937_c0_seq1, AuLcomp3109_c0_seq1, AuLcomp3110_c0_seq1, AuLcomp3119_c0_seq1, AuLcomp3120_c0_seq1, AuLcomp3120_c0_seq2, AuLcomp3120_c0_seq3, AuLcomp3120_c0_seq4, AuLcomp31388_c0_seq1, AuLcomp31405_c0_seq1, AuLcomp31526_c0_seq1, AuLcomp3152_c0_seq1, AuLcomp3153_c0_seq1, AuLcomp3157_c0_seq1, AuLcomp3158_c0_seq1, AuLcomp3176_c0_seq1, AuLcomp3176_c0_seq2, AuLcomp31770_c0_seq1, AuLcomp31771_c0_seq1, AuLcomp3179_c0_seq1, AuLcomp3180_c1_seq1, AuLcomp31965_c0_seq3, AuLcomp31987_c0_seq3, AuLcomp32009_c0_seq1, AuLcomp320471_c0_seq1, AuLcomp32080_c0_seq1, AuLcomp32097_c0_seq1, AuLcomp32114_c0_seq1, AuLcomp32114_c0_seq2, AuLcomp32116_c0_seq1, AuLcomp32138_c0_seq2, AuLcomp32141_c0_seq1, AuLcomp32141_c0_seq2, AuLcomp32158_c0_seq1, AuLcomp32181_c0_seq1, AuLcomp321947_c0_seq1, AuLcomp322926_c0_seq1, AuLcomp322926_c0_seq2, AuLcomp323239_c0_seq1, AuLcomp32336_c0_seq1, AuLcomp325157_c0_seq1, AuLcomp32681_c0_seq1, AuLcomp32699_c0_seq1, AuLcomp329061_c0_seq1, AuLcomp32948_c0_seq1, AuLcomp32957_c0_seq1, AuLcomp32960_c0_seq1, AuLcomp32984_c0_seq6, AuLcomp32984_c0_seq7, AuLcomp32984_c0_seq8, AuLcomp32984_c0_seq9, AuLcomp33132_c0_seq1, AuLcomp33325_c0_seq1, AuLcomp33813_c0_seq1, AuLcomp33814_c0_seq1, AuLcomp33875_c0_seq1, AuLcomp33887_c0_seq1, AuLcomp34063_c0_seq1, AuLcomp34067_c0_seq1, AuLcomp34078_c0_seq1, AuLcomp34092_c0_seq1, AuLcomp3412_c0_seq1, AuLcomp34230_c0_seq5, AuLcomp34335_c0_seq1, AuLcomp34346_c0_seq1, AuLcomp34370_c0_seq1, AuLcomp34377_c0_seq1, AuLcomp346177_c0_seq1, AuLcomp346177_c0_seq2, AuLcomp34699_c0_seq1, AuLcomp34699_c0_seq2, AuLcomp348008_c0_seq1, AuLcomp348008_c0_seq2, AuLcomp348008_c0_seq3, AuLcomp3485_c0_seq1, AuLcomp34876_c0_seq1, AuLcomp34883_c0_seq1, AuLcomp3511_c0_seq1, AuLcomp3511_c1_seq1, AuLcomp3512_c0_seq1, AuLcomp3512_c0_seq2, AuLcomp35199_c0_seq1, AuLcomp354270_c0_seq1, AuLcomp35511_c0_seq1, AuLcomp35511_c0_seq2, AuLcomp35523_c0_seq1, AuLcomp35533_c0_seq1, AuLcomp355444_c0_seq1, AuLcomp35641_c0_seq1, AuLcomp35643_c0_seq1, AuLcomp35728_c0_seq1, AuLcomp3581_c0_seq1, AuLcomp35827_c0_seq1, AuLcomp3582_c0_seq1, AuLcomp35847_c0_seq1, AuLcomp35887_c0_seq1, AuLcomp35905_c0_seq1, AuLcomp36200_c0_seq1, AuLcomp36209_c0_seq1, AuLcomp36341_c0_seq1, AuLcomp364_c0_seq1, AuLcomp3656_c0_seq1, AuLcomp3657_c0_seq1, AuLcomp36613_c0_seq1, AuLcomp367_c0_seq1, AuLcomp36897_c0_seq1, AuLcomp368_c0_seq1, AuLcomp36908_c0_seq1, AuLcomp3690_c0_seq1, AuLcomp3691_c0_seq1, AuLcomp37050_c0_seq1, AuLcomp37050_c0_seq3, AuLcomp37068_c0_seq1, AuLcomp37068_c0_seq3, AuLcomp37211_c0_seq1, AuLcomp37382_c0_seq1, AuLcomp37500_c0_seq1, AuLcomp37616_c0_seq2, AuLcomp37616_c0_seq3, AuLcomp37616_c0_seq4, AuLcomp37616_c0_seq5, AuLcomp3767_c0_seq1, AuLcomp3768_c0_seq1, AuLcomp37763_c0_seq1, AuLcomp377_c0_seq1, AuLcomp378_c0_seq1, AuLcomp37956_c0_seq1, AuLcomp37965_c0_seq1, AuLcomp38034_c0_seq1, AuLcomp38035_c0_seq1, AuLcomp38041_c0_seq1, AuLcomp38049_c0_seq1, AuLcomp38121_c0_seq1, AuLcomp38140_c0_seq1, AuLcomp38319_c0_seq1, AuLcomp38325_c0_seq1, AuLcomp383_c0_seq1, AuLcomp38485_c0_seq1, AuLcomp38486_c0_seq1, AuLcomp38536_c0_seq1, AuLcomp38550_c0_seq1, AuLcomp38756_c0_seq1, AuLcomp38756_c0_seq2, AuLcomp38756_c0_seq3, AuLcomp38757_c0_seq1, AuLcomp38757_c0_seq2, AuLcomp38757_c0_seq3, AuLcomp3878_c0_seq1, AuLcomp3879_c0_seq1, AuLcomp38995_c0_seq1, AuLcomp39010_c0_seq1, AuLcomp3917_c0_seq1, AuLcomp39209_c0_seq1, AuLcomp39210_c0_seq1, AuLcomp3921_c0_seq1, AuLcomp3925_c0_seq1, AuLcomp3926_c0_seq1, AuLcomp3947_c0_seq1, AuLcomp3948_c0_seq1, AuLcomp395270_c0_seq1, AuLcomp39529_c0_seq1, AuLcomp39543_c0_seq1, AuLcomp39555_c0_seq1, AuLcomp39556_c0_seq1, AuLcomp39948_c0_seq1, AuLcomp399803_c0_seq1, AuLcomp39981_c0_seq1, AuLcomp40155_c0_seq1, AuLcomp40480_c0_seq1, AuLcomp40491_c0_seq1, AuLcomp40805_c0_seq1, AuLcomp41018_c0_seq1, AuLcomp41018_c0_seq2, AuLcomp41028_c0_seq1, AuLcomp41028_c0_seq2, AuLcomp41028_c0_seq3, AuLcomp41028_c0_seq4, AuLcomp41066_c0_seq1, AuLcomp4132_c0_seq1, AuLcomp4133_c0_seq1, AuLcomp4177_c0_seq1, AuLcomp4178_c0_seq1, AuLcomp4189_c0_seq1, AuLcomp4190_c0_seq1, AuLcomp42040_c0_seq1, AuLcomp42040_c0_seq2, AuLcomp42058_c0_seq1, AuLcomp42058_c0_seq2, AuLcomp42281_c0_seq1, AuLcomp4230_c0_seq1, AuLcomp42312_c0_seq1, AuLcomp4231_c0_seq1, AuLcomp423_c0_seq1, AuLcomp42407_c0_seq1, AuLcomp42407_c0_seq2, AuLcomp42410_c0_seq1, AuLcomp424_c0_seq1, AuLcomp42645_c0_seq1, AuLcomp42645_c0_seq10, AuLcomp42645_c0_seq11, AuLcomp42645_c0_seq12, AuLcomp42645_c0_seq13, AuLcomp42645_c0_seq14, AuLcomp42645_c0_seq15, AuLcomp42645_c0_seq16, AuLcomp42645_c0_seq17, AuLcomp42645_c0_seq18, AuLcomp42645_c0_seq19, AuLcomp42645_c0_seq2, AuLcomp42645_c0_seq20, AuLcomp42645_c0_seq21, AuLcomp42645_c0_seq22, AuLcomp42645_c0_seq23, AuLcomp42645_c0_seq24, AuLcomp42645_c0_seq25, AuLcomp42645_c0_seq26, AuLcomp42645_c0_seq28, AuLcomp42645_c0_seq29, AuLcomp42645_c0_seq3, AuLcomp42645_c0_seq30, AuLcomp42645_c0_seq31, AuLcomp42645_c0_seq32, AuLcomp42645_c0_seq33, AuLcomp42645_c0_seq34, AuLcomp42645_c0_seq5, AuLcomp42645_c0_seq7, AuLcomp42645_c0_seq8, AuLcomp42645_c0_seq9, AuLcomp42662_c0_seq10, AuLcomp42662_c0_seq11, AuLcomp42662_c0_seq12, AuLcomp42662_c0_seq13, AuLcomp42662_c0_seq14, AuLcomp42662_c0_seq15, AuLcomp42662_c0_seq16, AuLcomp42662_c0_seq18, AuLcomp42662_c0_seq19, AuLcomp42662_c0_seq2, AuLcomp42662_c0_seq20, AuLcomp42662_c0_seq21, AuLcomp42662_c0_seq22, AuLcomp42662_c0_seq24, AuLcomp42662_c0_seq25, AuLcomp42662_c0_seq27, AuLcomp42662_c0_seq5, AuLcomp42662_c0_seq8, AuLcomp42662_c0_seq9, AuLcomp42707_c0_seq1, AuLcomp42708_c0_seq1, AuLcomp43119_c0_seq1, AuLcomp43134_c0_seq1, AuLcomp4315_c0_seq1, AuLcomp4316_c0_seq1, AuLcomp4337_c0_seq1, AuLcomp4337_c0_seq2, AuLcomp4338_c0_seq1, AuLcomp4338_c0_seq2, AuLcomp4338_c0_seq3, AuLcomp4338_c0_seq4, AuLcomp4338_c0_seq7, AuLcomp43426_c0_seq1, AuLcomp43433_c0_seq1, AuLcomp43449_c0_seq1, AuLcomp43451_c0_seq1, AuLcomp4360_c0_seq1, AuLcomp4361_c0_seq1, AuLcomp4364_c0_seq1, AuLcomp4365_c0_seq1, AuLcomp437049_c0_seq1, AuLcomp44128_c0_seq1, AuLcomp44128_c0_seq2, AuLcomp44159_c0_seq1, AuLcomp44159_c0_seq2, AuLcomp44400_c0_seq1, AuLcomp44425_c0_seq1, AuLcomp44485_c0_seq1, AuLcomp44485_c0_seq2, AuLcomp44485_c0_seq3, AuLcomp44485_c0_seq5, AuLcomp44485_c0_seq7, AuLcomp44506_c0_seq1, AuLcomp44506_c0_seq2, AuLcomp44506_c0_seq3, AuLcomp44506_c0_seq5, AuLcomp44506_c0_seq9, AuLcomp4457_c0_seq1, AuLcomp4458_c0_seq1, AuLcomp4464_c0_seq1, AuLcomp447953_c0_seq1, AuLcomp4513_c0_seq1, AuLcomp4514_c0_seq1, AuLcomp4527_c0_seq1, AuLcomp4527_c0_seq2, AuLcomp4528_c0_seq1, AuLcomp4528_c0_seq2, AuLcomp45503_c0_seq1, AuLcomp45508_c0_seq1, AuLcomp4596_c0_seq1, AuLcomp4598_c0_seq1, AuLcomp46053_c1_seq1, AuLcomp46053_c1_seq2, AuLcomp46099_c0_seq1, AuLcomp46160_c0_seq1, AuLcomp4631_c0_seq1, AuLcomp46428_c0_seq1, AuLcomp4654_c0_seq1, AuLcomp4655_c0_seq1, AuLcomp4666_c0_seq1, AuLcomp471782_c0_seq1, AuLcomp47264_c0_seq1, AuLcomp47283_c0_seq1, AuLcomp474703_c0_seq1, AuLcomp47559_c0_seq1, AuLcomp47559_c0_seq2, AuLcomp47574_c0_seq1, AuLcomp47574_c0_seq2, AuLcomp47710_c0_seq1, AuLcomp47710_c0_seq2, AuLcomp47756_c0_seq1, AuLcomp47756_c0_seq2, AuLcomp4775_c0_seq1, AuLcomp4776_c0_seq1, AuLcomp48078_c0_seq1, AuLcomp48093_c0_seq1, AuLcomp48343_c0_seq1, AuLcomp48354_c0_seq1, AuLcomp484_c0_seq1, AuLcomp484_c1_seq1, AuLcomp48746_c0_seq1, AuLcomp48755_c0_seq1, AuLcomp488407_c0_seq1, AuLcomp489917_c0_seq1, AuLcomp493341_c0_seq1, AuLcomp49680_c0_seq1, AuLcomp49689_c0_seq1, AuLcomp497301_c0_seq1, AuLcomp4987_c0_seq1, AuLcomp4988_c0_seq1, AuLcomp499255_c0_seq1, AuLcomp50067_c0_seq1, AuLcomp50110_c0_seq1, AuLcomp50111_c0_seq1, AuLcomp50130_c0_seq1, AuLcomp50140_c0_seq1, AuLcomp5033_c0_seq1, AuLcomp5035_c0_seq1, AuLcomp50395_c0_seq1, AuLcomp50395_c0_seq2, AuLcomp5044_c0_seq1, AuLcomp50451_c0_seq1, AuLcomp50451_c0_seq2, AuLcomp5045_c0_seq1, AuLcomp504635_c0_seq1, AuLcomp50581_c0_seq1, AuLcomp50605_c0_seq1, AuLcomp50616_c0_seq1, AuLcomp506242_c0_seq1, AuLcomp50656_c0_seq1, AuLcomp506996_c0_seq1, AuLcomp50958_c0_seq1, AuLcomp50959_c0_seq1, AuLcomp509770_c0_seq1, AuLcomp5117_c0_seq1, AuLcomp5118_c0_seq1, AuLcomp51354_c0_seq1, AuLcomp51383_c0_seq1, AuLcomp513_c0_seq1, AuLcomp514_c0_seq1, AuLcomp51845_c0_seq1, AuLcomp51864_c0_seq1, AuLcomp52336_c0_seq1, AuLcomp52336_c0_seq2, AuLcomp52336_c0_seq3, AuLcomp52339_c0_seq1, AuLcomp52339_c0_seq2, AuLcomp52339_c0_seq3, AuLcomp52476_c0_seq1, AuLcomp52481_c0_seq1, AuLcomp52481_c0_seq2, AuLcomp52481_c0_seq3, AuLcomp52506_c0_seq1, AuLcomp52506_c0_seq2, AuLcomp52506_c0_seq3, AuLcomp52525_c0_seq1, AuLcomp52783_c0_seq1, AuLcomp52796_c0_seq1, AuLcomp5292_c0_seq1, AuLcomp5293_c0_seq1, AuLcomp53189_c1_seq11, AuLcomp53189_c1_seq2, AuLcomp53189_c1_seq3, AuLcomp53189_c1_seq4, AuLcomp53189_c1_seq6, AuLcomp53189_c1_seq9, AuLcomp5339_c0_seq1, AuLcomp5341_c0_seq1, AuLcomp5351_c0_seq1, AuLcomp5355_c0_seq1, AuLcomp535625_c0_seq1, AuLcomp5361_c1_seq1, AuLcomp5362_c0_seq1, AuLcomp538113_c0_seq1, AuLcomp53882_c0_seq1, AuLcomp53923_c0_seq1, AuLcomp5416_c0_seq1, AuLcomp5417_c0_seq1, AuLcomp5424_c0_seq1, AuLcomp5425_c0_seq1, AuLcomp54398_c0_seq1, AuLcomp54404_c0_seq1, AuLcomp54501_c0_seq1, AuLcomp54503_c0_seq1, AuLcomp5466_c0_seq1, AuLcomp5467_c0_seq1, AuLcomp5482_c0_seq1, AuLcomp5482_c0_seq2, AuLcomp5482_c0_seq3, AuLcomp5483_c0_seq1, AuLcomp54964_c0_seq1, AuLcomp54964_c0_seq2, AuLcomp54964_c0_seq3, AuLcomp54964_c0_seq4, AuLcomp54964_c0_seq5, AuLcomp54974_c0_seq1, AuLcomp54974_c0_seq2, AuLcomp54974_c0_seq3, AuLcomp54974_c0_seq4, AuLcomp54974_c0_seq5, AuLcomp54976_c0_seq1, AuLcomp55056_c0_seq1, AuLcomp5513_c0_seq1, AuLcomp5514_c0_seq1, AuLcomp5528_c0_seq1, AuLcomp5528_c0_seq2, AuLcomp5531_c0_seq1, AuLcomp5531_c0_seq2, AuLcomp55552_c0_seq1, AuLcomp555980_c0_seq1, AuLcomp55636_c0_seq1, AuLcomp55714_c0_seq1, AuLcomp55714_c0_seq2, AuLcomp55714_c0_seq3, AuLcomp55714_c0_seq4, AuLcomp55734_c0_seq1, AuLcomp55734_c0_seq2, AuLcomp55734_c0_seq3, AuLcomp55734_c0_seq4, AuLcomp55885_c0_seq1, AuLcomp5590_c0_seq1, AuLcomp5591_c0_seq1, AuLcomp560835_c0_seq1, AuLcomp5617_c0_seq1, AuLcomp561_c0_seq1, AuLcomp563060_c0_seq1, AuLcomp563656_c0_seq1, AuLcomp56549_c0_seq17, AuLcomp56614_c0_seq45, AuLcomp56614_c0_seq49, AuLcomp56614_c0_seq56, AuLcomp56614_c0_seq57, AuLcomp56614_c0_seq58, AuLcomp56614_c0_seq60, AuLcomp56614_c0_seq61, AuLcomp56614_c0_seq62, AuLcomp56614_c0_seq63, AuLcomp56614_c0_seq64, AuLcomp56614_c0_seq68, AuLcomp56616_c0_seq79, AuLcomp569093_c0_seq1, AuLcomp56923_c0_seq1, AuLcomp569586_c0_seq1, AuLcomp569935_c0_seq1, AuLcomp56994_c0_seq1, AuLcomp57005_c0_seq1, AuLcomp57044_c0_seq1, AuLcomp57044_c0_seq2, AuLcomp57071_c0_seq1, AuLcomp57196_c0_seq1, AuLcomp57196_c0_seq2, AuLcomp57202_c0_seq1, AuLcomp57202_c0_seq2, AuLcomp5754_c0_seq1, AuLcomp5754_c0_seq2, AuLcomp5755_c0_seq1, AuLcomp5755_c0_seq2, AuLcomp57953_c0_seq1, AuLcomp5801_c0_seq1, AuLcomp5804_c0_seq1, AuLcomp5832_c0_seq1, AuLcomp5833_c0_seq1, AuLcomp58545_c0_seq1, AuLcomp58570_c0_seq1, AuLcomp585_c0_seq1, AuLcomp586_c0_seq1, AuLcomp58806_c0_seq1, AuLcomp59358_c1_seq1, AuLcomp59512_c0_seq1, AuLcomp59512_c0_seq2, AuLcomp59512_c0_seq3, AuLcomp59512_c0_seq4, AuLcomp59512_c0_seq5, AuLcomp59527_c0_seq1, AuLcomp59527_c0_seq2, AuLcomp59527_c0_seq3, AuLcomp59527_c0_seq4, AuLcomp59527_c0_seq5, AuLcomp59527_c0_seq6, AuLcomp5980_c0_seq1, AuLcomp5981_c0_seq1, AuLcomp59958_c0_seq1, AuLcomp60013_c0_seq1, AuLcomp60081_c0_seq1, AuLcomp60081_c0_seq2, AuLcomp60093_c0_seq1, AuLcomp60093_c0_seq2, AuLcomp60181_c0_seq1, AuLcomp6018_c0_seq1, AuLcomp60195_c0_seq1, AuLcomp6019_c0_seq1, AuLcomp601_c0_seq1, AuLcomp6021_c0_seq1, AuLcomp6024_c0_seq1, AuLcomp602_c0_seq1, AuLcomp603_c0_seq1, AuLcomp60513_c0_seq1, AuLcomp60513_c0_seq2, AuLcomp60519_c0_seq1, AuLcomp60519_c0_seq2, AuLcomp60713_c0_seq1, AuLcomp60755_c0_seq1, AuLcomp60755_c0_seq2, AuLcomp60755_c0_seq3, AuLcomp60755_c0_seq4, AuLcomp60762_c0_seq1